Protein lipoylation via endogenous pathway in Flavobacterium bomense

Class: Protein modification. Proteins placed by automatic annotation (unreviewed entries).

Sub-pathway: protein N(6)-(lipoyl)lysine from octanoyl-[acyl-carrier-protein]
Step 1 of 2: lipoyl(octanoyl) transferase (EC 2.3.1.181). Genes: lipB (EKL98_10225, A0A3S0P040)
  octanoyl-[ACP] + L-lysyl-[protein] = N(6)-octanoyl-L-lysyl-[protein] + holo-[ACP] + H(+) [RHEA:17665]
Step 2 of 2: lipoyl synthase (EC 2.8.1.8). Genes: lipA (EKL98_10620, A0A3S0PIB5), lipA (EKL98_16240, A0A432CAA0), lipA (EKL98_07925, A0A432CMK5)
  [[Fe-S] cluster scaffold protein carrying a second [4Fe-4S](2+) cluster] + N(6)-octanoyl-L-lysyl-[protein] + 2 oxidized [2Fe-2S]-[ferredoxin] + 2 S-adenosyl-L-methionine + 4 H(+) = [[Fe-S] cluster scaffold protein] + N(6)-[(R)-dihydrolipoyl]-L-lysyl-[protein] + 4 Fe(3+) + 2 hydrogen sulfide + 2 5'-deoxyadenosine + 2 L-methionine + 2 reduced [2Fe-2S]-[ferredoxin] [RHEA:16585]
